Nucleotide excision repair - Pseudogemmobacter blasticus
KEGG pathway rbl03420
Organism: Pseudogemmobacter blasticus (Prokaryotes > Bacteria > Alphaproteobacteria > Pseudogemmobacter)
Derived from the reference map by orthology, which does not show that the pathway is active here.
Class: Genetic Information Processing > Replication and repair

Genes:
* B6K69_02075: transcription-repair coupling factor [K03723; EC 5.6.2.4]
* B6K69_02655: excinuclease ABC subunit A [K03701]
* B6K69_12165: excinuclease ABC subunit B [K03702]
* B6K69_08775: excinuclease ABC subunit C [K03703]
* B6K69_15590: DNA helicase II [K03657; EC 5.6.2.4]
* B6K69_13915: DNA polymerase I [K02335; EC 2.7.7.7]
* B6K69_03070: DNA ligase (NAD(+)) LigA [K01972; EC 6.5.1.2]
